HNRNPAB: predicted functional interactions
Reactome functional interaction network. Organism: Homo sapiens.

- HNRNPAB has a predicted functional interaction (classifier score) with BRD7 (0.89), CAND1 (0.88), CHD3 (0.88), CHD4 (0.88), DHX9 (0.89), ELAVL1 (0.90), FUS (0.94), HMGA1 (0.89), HNRNPA0 (0.91), HNRNPA1 (0.91), HNRNPA2B1 (0.92), HNRNPD (0.96), HNRNPDL (0.94), HNRNPL (0.89), HNRNPU (0.89), ILF2 (0.98), ILF3 (0.93), PABPC1 (0.96), PHB1 (0.91), POTEF (0.93), SRA1 (0.91), SYNCRIP (0.98), TAF15 (0.96), TARDBP (0.95), TP53BP1 (0.88), TRRAP (0.88), VHL (0.91), WDR5 (0.91), YBX1 (0.93).